# Terpenoid backbone biosynthesis - Dehalogenimonas formicexedens
KEGG pathway dfo00900
Organism: Dehalogenimonas formicexedens (Prokaryotes > Bacteria > Chloroflexota > Dehalogenimonas)
Projected from a reference pathway through KEGG orthologs, so not all of it need apply to this organism.
Class: Metabolism > Metabolism of terpenoids and polyketides

C5 isoprenoid biosynthesis, non-mevalonate pathway (module M00096, partly present)
1. D-Glyceraldehyde 3-phosphate + Pyruvate <=> 1-Deoxy-D-xylulose 5-phosphate. Pyruvate + D-Glyceraldehyde 3-phosphate <=> 1-Deoxy-D-xylulose 5-phosphate + CO2 (R05636, EC 2.2.1.7). Catalysed by 1-deoxy-D-xylulose-5-phosphate synthase: dxs (Dform_00835).
2. 1-Deoxy-D-xylulose 5-phosphate => 2-C-Methyl-D-erythritol 4-phosphate. 2-C-Methyl-D-erythritol 4-phosphate + NADP+ <=> 1-Deoxy-D-xylulose 5-phosphate + NADPH + H+ (R05688, EC 1.1.1.267). Catalysed by 1-deoxy-D-xylulose-5-phosphate reductoisomerase: dxr (Dform_00147).
3. 2-C-Methyl-D-erythritol 4-phosphate => 4-(Cytidine 5'-diphospho)-2-C-methyl-D-erythritol. 2-C-Methyl-D-erythritol 4-phosphate + CTP <=> 4-(Cytidine 5'-diphospho)-2-C-methyl-D-erythritol + Diphosphate (R05633, EC 2.7.7.60). Catalysed by 2-C-methyl-D-erythritol 4-phosphate cytidylyltransferase: ispD (Dform_00117).
4. 4-(Cytidine 5'-diphospho)-2-C-methyl-D-erythritol => 2-Phospho-4-(cytidine 5'-diphospho)-2-C-methyl-D-erythritol. 4-(Cytidine 5'-diphospho)-2-C-methyl-D-erythritol + ATP <=> 2-Phospho-4-(cytidine 5'-diphospho)-2-C-methyl-D-erythritol + ADP (R05634, EC 2.7.1.148). Catalysed by 4-diphosphocytidyl-2-C-methyl-D-erythritol kinase: ispE (Dform_00127).
5. 2-Phospho-4-(cytidine 5'-diphospho)-2-C-methyl-D-erythritol => 2-C-Methyl-D-erythritol 2,4-cyclodiphosphate. 2-Phospho-4-(cytidine 5'-diphospho)-2-C-methyl-D-erythritol <=> 2-C-Methyl-D-erythritol 2,4-cyclodiphosphate + CMP (R05637, EC 4.6.1.12). Catalysed by 2-C-methyl-D-erythritol 2,4-cyclodiphosphate synthase: ispF (Dform_00118).
6. 2-C-Methyl-D-erythritol 2,4-cyclodiphosphate => 1-Hydroxy-2-methyl-2-butenyl 4-diphosphate. 2-C-Methyl-D-erythritol 2,4-cyclodiphosphate + 2 Reduced ferredoxin <=> 1-Hydroxy-2-methyl-2-butenyl 4-diphosphate + H2O + 2 Oxidized ferredoxin (R08689, EC 1.17.7.1). Catalysed by (E)-4-hydroxy-3-methylbut-2-enyl-diphosphate synthase: gcpE|ispG (Dform_00149). Alternatively: 1-Hydroxy-2-methyl-2-butenyl 4-diphosphate + H2O + Oxidized flavodoxin <=> 2-C-Methyl-D-erythritol 2,4-cyclodiphosphate + Reduced flavodoxin (R10859, EC 1.17.7.3). Catalysed by (E)-4-hydroxy-3-methylbut-2-enyl-diphosphate synthase: gcpE|ispG.
7. 1-Hydroxy-2-methyl-2-butenyl 4-diphosphate => Isopentenyl diphosphate. 1-Hydroxy-2-methyl-2-butenyl 4-diphosphate + 2 Reduced ferredoxin + 2 H+ <=> Isopentenyl diphosphate + 2 Oxidized ferredoxin + H2O (R05884, EC 1.17.7.4). Catalysed by 4-hydroxy-3-methylbut-2-en-1-yl diphosphate reductase: ispH|lytB (Dform_01850).
8. Isopentenyl diphosphate <=> Dimethylallyl diphosphate. Reaction R01123. No gene is listed for this step.

Further reactions
- Acetyl-CoA <=> Acetoacetyl-CoA. 2 Acetyl-CoA <=> CoA + Acetoacetyl-CoA (R00238, EC 2.3.1.9). Catalysed by acetyl-CoA C-acetyltransferase: atoB|fadA (Dform_02193).
- 1-Hydroxy-2-methyl-2-butenyl 4-diphosphate => Dimethylallyl diphosphate. Dimethylallyl diphosphate + 2 Oxidized ferredoxin + H2O <=> 1-Hydroxy-2-methyl-2-butenyl 4-diphosphate + 2 Reduced ferredoxin + 2 H+ (R08210, EC 1.17.7.4). Catalysed by 4-hydroxy-3-methylbut-2-en-1-yl diphosphate reductase: ispH|lytB.
- trans,trans-Farnesyl diphosphate => di-trans,poly-cis-Undecaprenyl diphosphate. trans,trans-Farnesyl diphosphate + 8 Isopentenyl diphosphate <=> di-trans,poly-cis-Undecaprenyl diphosphate + 8 Diphosphate (R06447, EC 2.5.1.31). Catalysed by undecaprenyl diphosphate synthase: uppS (Dform_01677), uppS (Dform_01805).
